L-leucine biosynthesis in Pseudosulfitobacter pseudonitzschiae

Class: Amino-acid biosynthesis. Proteins placed by automatic annotation (unreviewed entries).

Sub-pathway: L-leucine from 3-methyl-2-oxobutanoate
Step 1 of 4: 2-isopropylmalate synthase (EC 2.3.3.13). Genes: leuA (SUH3_21070, A0A073J1C4), leuA (SULPSESMR1_00076, A0A221JWC3)
  3-methyl-2-oxobutanoate + acetyl-CoA + H2O = (2S)-2-isopropylmalate + CoA + H(+) [RHEA:21524]
Step 2 of 4: 3-isopropylmalate dehydratase (EC 4.2.1.33). Genes: leuC (SUH3_08105, A0A073IV42), leuD (SUH3_08095, A0A073IXK4), leuC (SULPSESMR1_03403, A0A221K5F1), leuD1 (SULPSESMR1_03401, A0A221K5N7)
  (2R,3S)-3-isopropylmalate = (2S)-2-isopropylmalate [RHEA:32287]
Step 3 of 4: 3-isopropylmalate dehydrogenase (EC 1.1.1.85). Genes: leuB (SUH3_08075, A0A073IV38), leuB (SULPSESMR1_03397, A0A221K583)
  (2R,3S)-3-isopropylmalate + NAD(+) = 4-methyl-2-oxopentanoate + CO2 + NADH [RHEA:32271]
Step 4 of 4: branched-chain-amino-acid transaminase (EC 2.6.1.42). Genes: ilvE (SUH3_08915, A0A073J5A7)
  L-valine + 2-oxoglutarate = 3-methyl-2-oxobutanoate + L-glutamate [RHEA:24813]
  L-leucine + 2-oxoglutarate = 4-methyl-2-oxopentanoate + L-glutamate [RHEA:18321]
  L-isoleucine + 2-oxoglutarate = (S)-3-methyl-2-oxopentanoate + L-glutamate [RHEA:24801]
Step 4 of 4: branched-chain-amino-acid transaminase (EC 2.6.1.42). Genes: ilvE (SULPSESMR1_03026, A0A221K465)
  L-valine + 2-oxoglutarate = 3-methyl-2-oxobutanoate + L-glutamate [RHEA:24813]
  L-isoleucine + 2-oxoglutarate = (S)-3-methyl-2-oxopentanoate + L-glutamate [RHEA:24801]
  L-leucine + 2-oxoglutarate = 4-methyl-2-oxopentanoate + L-glutamate [RHEA:18321]
